One subsystem of AGORA2 Rahnella aquatilis CIP 78 65 ATCC 33071, a genome-scale metabolic model of Rahnella aquatilis CIP 78 65 ATCC 33071, version 2.01: 12 reactions and 10 genes.

reaction | equation | compartment | EC | gene rule | PMID
3,4-Dihydroxy-2-butanone-4-phosphate synthase | D-ribulose 5-phosphate(2-) -> 3,4-dihydroxy-2-butanone 4-phosphate + Formate + H+ | cytosol | 4.1.99.12 | RAHAQ2_RS03105 and RAHAQ2_RS10015 | -
riboflavin synthase | 4-(1-D-Ribitylamino)-5-aminouracil + 3,4-dihydroxy-2-butanone 4-phosphate -> 6,7-Dimethyl-8-(1-D-ribityl)lumazine + 2 H2O + phosphate | cytosol | 2.5.1.9 | RAHAQ2_RS16655 | -
riboflavin synthase | 2 6,7-Dimethyl-8-(1-D-ribityl)lumazine -> 4-(1-D-Ribitylamino)-5-aminouracil + Riboflavin | cytosol | 2.5.1.9 | RAHAQ2_RS13615 | -
Riboflavin Kinase | ATP + Riboflavin -> ADP + FMN + H+ | cytosol | 2.7.1.26 | RAHAQ2_RS18690 and RAHAQ2_RS18690 | -
FMN Adenylyltransferase | ATP + FMN + H+ -> FAD + Diphosphate | cytosol | 2.7.7.2 | RAHAQ2_RS18690 and RAHAQ2_RS18690 | -
FMN reductase | FMN + H+ + NADH -> Reduced FMN + NAD+ | cytosol | 1.5.1.29 | RAHAQ2_RS07715 | -
Ferroxidase | 4 Fe2+ + 4 H+ + O2 -> 4 Fe3+ + 2 H2O | cytosol | 1.16.3.1 | RAHAQ2_RS06925 | -
GTP cyclohydrolase II | GTP + 3 H2O -> 2,5-Diamino-6-hydroxy-4-(5-phosphoribosylamino)-pyrimidine + Formate + 2 H+ + Diphosphate | cytosol | 3.5.4.25 | RAHAQ2_RS10015 | -
diaminohydroxyphosphoribosylaminopyrimidine deaminase | 2,5-Diamino-6-hydroxy-4-(5-phosphoribosylamino)-pyrimidine + H2O + H+ -> 5-Amino-6-(5-phosphoribosylamino)uracil + Ammonium | cytosol | 3.5.4.26 | RAHAQ2_RS16660 and RAHAQ2_RS16660 | -
5-amino-6-(5-phosphoribosylamino)uracil reductase | 5-Amino-6-(5-phosphoribosylamino)uracil + H+ + NADPH -> 5-Amino-6-(5-phosphoribitylamino)uracil + NADP+ | cytosol | 1.1.1.193 | RAHAQ2_RS16660 | -
pyrimidine phosphatase | 5-Amino-6-(5-phosphoribitylamino)uracil + H2O -> 4-(1-D-Ribitylamino)-5-aminouracil + phosphate | cytosol | 3.1.3.- | - | -
GTP diphosphokinase | ATP + GTP -> AMP + Guanosine 3-diphosphate 5-triphosphate + H+ | cytosol | 2.7.6.5 | RAHAQ2_RS03275 or RAHAQ2_RS21635 | -

Genes: RAHAQ2_RS16660, RAHAQ2_RS03105, RAHAQ2_RS10015, RAHAQ2_RS06925, RAHAQ2_RS18690, RAHAQ2_RS07715, RAHAQ2_RS03275, RAHAQ2_RS21635, RAHAQ2_RS16655, RAHAQ2_RS13615

Subsystem: Vitamin B2 metabolism